897595 targets
Arabidopsis lyrata, PlantRegMap

Method: promoter scan with the factor's binding motif, no further support

Genes with the motif in their promoter (2445):
887977, 934807, 478695, 475982, 919349, 321144, 320214, 897957, 934956, 497526, 491464, 924414, 922983, 483806, 906345, 490232, 495112, 926612, 487669, 944499, 493689, 942294, 943210, 315436, 940104,
903199, 358466, 920308, 492720, 924950, 939636, 900228, 947329, 348178, 471582, 481863, 348440, 941090, 486871, 483513, 486999, 312981, 474553, 922952, 941471, 332802, 492480, 479449, 942455, 942435,
359775, 949514, 494429, 895014, 945321, 480192, 948105, 474285, 935227, 492908, 944997, 923035, 481263, 354376, 476856, 494260, 480428, 494999, 911918, 493316, 928702, 475101, 939208, 473471, 920607,
471852, 480573, 323856, 319913, 480678, 474142, 311240, 336460, 925577, 942188, 485532, 930271, 489124, 493213, 931560, 486896, 474074, 486129, 341389, 477603, 478095, 935633, 492684, 917969, 474270,
487121, 481487, 491574, 487695, 943016, 491252, 332040, 932574, 941994, 913610, 333364, 932978, 906220, 330513, 479047, 920198, 334636, 483214, 487900, 931769, 477942, 907234, 348313, 485419, 487167,
895208, 941623, 349974, 934403, 473172, 890936, 947354, 489944, 328561, 893654, 488743, 941423, 484101, 951752, 915134, 487338, 471367, 930066, 933179, 321600, 479545, 490624, 476225, 477923, 951000,
948090, 935110, 470332, 939095, 318077, 476611, 336359, 338323, 473458, 932616, 939799, 358775, 930448, 490475, 950898, 952015, 477795, 936207, 889875, 483978, 485477, 497000, 355876, 494274, 476102,
314476, 912046, 488887, 487975, 494964, 496494, 472436, 487556, 899891, 895126, 919852, 359609, 481952, 470065, 925268, 486885, 945757, 472376, 919994, 482126, 344420, 933734, 938438, 928899, 903387,
949937, 320488, 900346, 489025, 891858, 483748, 950376, 481782, 925328, 941256, 896698, 315840, 950645, 935944, 483781, 486872, 475291, 914555, 497243, 352841, 944007, 473255, 481556, 473234, 486953,
923376, 486736, 934422, 315683, 346476, 925197, 494366, 950597, 912787, 933576, 481935, 919270, 355656, 492977, 487863, 944501, 944170, 948238, 319179, 478920, 478371, 476028, 932232, 484322, 474060,
918053, 331653, 314132, 472926, 898924, 485698, 484335, 473805, 930270, 939822, 477717, 493354, 475105, 486431, 497021, 931636, 489125, 359535, 495700, 927973, 485166, 487481, 478644, 898573, 356287,
481065, 911153, 928085, 481346, 478062, 491257, 340056, 492760, 911073, 897351, 474062, 318936, 351629, 950977, 495101, 934125, 493311, 921199, 484312, 950024, 941731, 920646, 926002, 922544, 946699,
903326, 926490, 482238, 887595, 480047, 946000, 325480, 906968, 327146, 496240, 475454, 905365, 314911, 909243, 313816, 930529, 946237, 472400, 476651, 905062, 342068, 910703, 476723, 344590, 950832,
359063, 916227, 887679, 945747, 491939, 472066, 495004, 910664, 922129, 488082, 935536, 472131, 937829, 333664, 488838, 478460, 497279, 912129, 945240, 335032, 484020, 923882, 329573, 473796, 314948,
496721, 925766, 337389, 471625, 495531, 898576, 948991, 480799, 489579, 484564, 938255, 895646, 493252, 904167, 907912, 485116, 925138, 473277, 318409, 495355, 482879, 930040, 932848, 924914, 487386,
495040, 477986, 493888, 946267, 497001, 944521, 926428, 476954, 357481, 940565, 485139, 343837, 936648, 479931, 933823, 938101, 323073, 920124, 493921, 892951, 489376, 891008, 887320, 486830, 485526,
471931, 893998, 917658, 330043, 910743, 495060, 486522, 901646, 470791, 482270, 479738, 486475, 946320, 493181, 359035, 326467, 489425, 496327, 326734, 942210, 928727, 929911, 475814, 351540, 944324,
888940, 945928, 938238, 483274, 950891, 944994, 917110, 918357, 473785, 904555, 476161, 928734, 908303, 928482, 929511, 352535, 925630, 934455, 471744, 491183, 482713, 474106, 482294, 476778, 492153,
483187, 946578, 474223, 490462, 904884, 485317, 936395, 488016, 935988, 486928, 479587, 936680, 475032, 942073, 915561, 481069, 497410, 484952, 483235, 914884, 473872, 482195, 941427, 350640, 934384,
473639, 325654, 918002, 483110, 337030, 476644, 471477, 916887, 331156, 920636, 313543, 922988, 920497, 919353, 940537, 488286, 494981, 490642, 939260, 471237, 493918, 336890, 484521, 477481, 332294,
909946, 319189, 318995, 328661, 314227, 494623, 937867, 491041, 931357, 480917, 483948, 945132, 492795, 911407, 489028, 933719, 922573, 942367, 487555, 950092, 482935, 949040, 494592, 477824, 921505,
920616, 487487, 914608, 484196, 322718, 355089, 929561, 333551, 338204, 491471, 934788, 482096, 915788, 492669, 316517, 472249, 484511, 928978, 486795, 944795, 477606, 917192, 357611, 359005, 927712,
943348, 479523, 896243, 906065, 951139, 481119, 481536, 888200, 910212, 473986, 481068, 489379, 478219, 897446, 893682, 949355, 932440, 909816, 923796, 481147, 482480, 488005, 485298, 937109, 939299,
929492, 897270, 331280, 914489, 928106, 900876, 938054, 477457, 476654, 482183, 487617, 493629, 937127, 945231, 916914, 473420, 922779, 492082, 476943, 474123, 945283, 486415, 486909, 950010, 924426,
481532, 899647, 478948, 927077, 487858, 337731, 494249, 317378, 889429, 475717, 910152, 485341, 329405, 929222, 487714, 939927, 943598, 479140, 914578, 898300, 484079, 948854, 925932, 929220, 936941,
921868, 926258, 907030, 486115, 927786, 474449, 491714, 945906, 893702, 899850, 489199, 340386, 922385, 477260, 931702, 490289, 340564, 352250, 936152, 943447, 951876, 923954, 905698, 949546, 479232,
932851, 887530, 907577, 318028, 897462, 491000, 491017, 479964, 926144, 481489, 938467, 318431, 320719, 934192, 357124, 476427, 484510, 337527, 335856, 482579, 948369, 951497, 487575, 493016, 909433,
486521, 339776, 922628, 941655, 934600, 932496, 937932, 921221, 478309, 946921, 488208, 921385, 359673, 942089, 359596, 474535, 929736, 925212, 486137, 346044, 950090, 476847, 912019, 492568, 471081,
495247, 897712, 931312, 939408, 490301, 935651, 330612, 489418, 929959, 476499, 951840, 946123, 914276, 479358, 487428, 476898, 482434, 932741, 484344, 487982, 473146, 485599, 470282, 934930, 347854,
899811, 952437, 494985, 479725, 893902, 486781, 484243, 893726, 935645, 887593, 483447, 945803, 321463, 485038, 930800, 933732, 320377, 472022, 482541, 901241, 490909, 924200, 487804, 938281, 470732,
906168, 338058, 930461, 903247, 337099, 947666, 933211, 315295, 944820, 472458, 926487, 353351, 485608, 490608, 474446, 483241, 892126, 311338, 488040, 904298, 900081, 895136, 923354, 938193, 488151,
923615, 484808, 952161, 915023, 946213, 935675, 952678, 476362, 487444, 887343, 915450, 490623, 934539, 915136, 916997, 937412, 919192, 899968, 486038, 486976, 492523, 487529, 338902, 484001, 950573,
918805, 931280, 918815, 323700, 946585, 924368, 892980, 325224, 322437, 473465, 939093, 888198, 951089, 943196, 952029, 938886, 358961, 477605, 897457, 471407, 476326, 490214, 474746, 489031, 900434,
918702, 926489, 941761, 924185, 923889, 493837, 355506, 495421, 476109, 949481, 896757, 890843, 914147, 471656, 471087, 907025, 932960, 476825, 943541, 484802, 483441, 945292, 900847, 478218, 893810,
319808, 934611, 488202, 934282, 473481, 487214, 482894, 491431, 339498, 898078, 485587, 470494, 495973, 492111, 925144, 345526, 949608, 478579, 485004, 481869, 940327, 933578, 478892, 944929, 350922,
485149, 923839, 491796, 491547, 356687, 323917, 920735, 490944, 496205, 477045, 474587, 322561, 475728, 495374, 931283, 947867, 346172, 941046, 946735, 312053, 919563, 487610, 483158, 943901, 895347,
936809, 919783, 495379, 933308, 938262, 336753, 480631, 939865, 484746, 927161, 478343, 944450, 486542, 489407, 477497, 476011, 472324, 932949, 490470, 946058, 927110, 353299, 941884, 946366, 485618,
492552, 478478, 476853, 915583, 493825, 328460, 486733, 924024, 474313, 490777, 476003, 945144, 331771, 934940, 931249, 336601, 952511, 486596, 473675, 487043, 927902, 935977, 949330, 485287, 477093,
894058, 941254, 485918, 329320, 496665, 349284, 473052, 927728, 486573, 482681, 944602, 478742, 903098, 937600, 930451, 908513, 494853, 899462, 326001, 478696, 489304, 493153, 470318, 493585, 927674,
944496, 317880, 920320, 908648, 487383, 917886, 488030, 917793, 890234, 924105, 949039, 489005, 892457, 488468, 470417, 928609, 479191, 924054, 471960, 478984, 323007, 354800, 931532, 491087, 344826,
495939, 901402, 939991, 928617, 918666, 495163, 475854, 356632, 926397, 336372, 905007, 324615, 907546, 490292, 899919, 941601, 901298, 479802, 897524, 318572, 341215, 489971, 917426, 923888, 475010,
914277, 938557, 924208, 471307, 327803, 945606, 938102, 475131, 488524, 494188, 474420, 943255, 937398, 473452, 483106, 486601, 479519, 943335, 479316, 315116, 920831, 323836, 483730, 320712, 896230,
937630, 326666, 325170, 478475, 338829, 479673, 492235, 492949, 941591, 494488, 495095, 485232, 492421, 473870, 895898, 951352, 888283, 937559, 479521, 951091, 471173, 472331, 952125, 486704, 903840,
496421, 328437, 479102, 477892, 938922, 946668, 493579, 913041, 471557, 945111, 475745, 352619, 344097, 926488, 359324, 928996, 927514, 932042, 908287, 482283, 485952, 470503, 937238, 494323, 917056,
344517, 319309, 330382, 935681, 494532, 326514, 929608, 924826, 951850, 921197, 470539, 916924, 495501, 916353, 494436, 492216, 327420, 917379, 943461, 332081, 919356, 488118, 934284, 930707, 929441,
474468, 341309, 496464, 947636, 917356, 493978, 494670, 919143, 945828, 323305, 915237, 497022, 472062, 476752, 325890, 903019, 487757, 345529, 471761, 471474, 491819, 480126, 494438, 497006, 471105,
485055, 890243, 921306, 475283, 478539, 919385, 925053, 476839, 333689, 487448, 357882, 316331, 940081, 895963, 495771, 935974, 480128, 332511, 908653, 898756, 483987, 472313, 495799, 323036, 900263,
950049, 320709, 952044, 951543, 891239, 889083, 475553, 936652, 940114, 475419, 355242, 906449, 947302, 355584, 494250, 495985, 473398, 473263, 925610, 494619, 488581, 949804, 478202, 485045, 948871,
908702, 890784, 346618, 483410, 314711, 937275, 936169, 897477, 473858, 483476, 927966, 936968, 941394, 483623, 948912, 898182, 947859, 950512, 472939, 483539, 490506, 937466, 899675, 470975, 483695,
940846, 478823, 493778, 926310, 900923, 926011, 490923, 491637, 473749, 940484, 943625, 948632, 927326, 952594, 925216, 924343, 898237, 931758, 492683, 492919, 476670, 343566, 470760, 919287, 481759,
492399, 950684, 913593, 951503, 494461, 489654, 325356, 938703, 936564, 938089, 486409, 486913, 891726, 940809, 324161, 908853, 919778, 951896, 475940, 482472, 488222, 476096, 472492, 939718, 937299,
489211, 479304, 919288, 495994, 935440, 489512, 496641, 483096, 896802, 481325, 488831, 475432, 943229, 907595, 479874, 944013, 474613, 491882, 471392, 486984, 485968, 351105, 945315, 483548, 887655,
478960, 476340, 491409, 927581, 916552, 489218, 339978, 923418, 898832, 938156, 945737, 496561, 484449, 937462, 476541, 495797, 472101, 941587, 485226, 345623, 937948, 496509, 930651, 931326, 948913,
919150, 943703, 494773, 491533, 476761, 933887, 913174, 477137, 480394, 487868, 905337, 331419, 333558, 475858, 482558, 920643, 919325, 474322, 891137, 320708, 949703, 932743, 491754, 314188, 914132,
933860, 481953, 486804, 945273, 951624, 479118, 496029, 473869, 923797, 923290, 933859, 899139, 950012, 926836, 939100, 911413, 908127, 473442, 482042, 890236, 478046, 919481, 921188, 922918, 934352,
485062, 935030, 949996, 927082, 483259, 895990, 494453, 946933, 478986, 905065, 945598, 484965, 479514, 481926, 905795, 925248, 485090, 907291, 920182, 924017, 321523, 949855, 477525, 319814, 485057,
484204, 915254, 475613, 489001, 929107, 937499, 948334, 915275, 892739, 359357, 487067, 932049, 473512, 932803, 906179, 489029, 471799, 938264, 887823, 488496, 471533, 927413, 485404, 473526, 938755,
316160, 485972, 479910, 320520, 929227, 949869, 484877, 488087, 481074, 897210, 484671, 485414, 478640, 358896, 925267, 495494, 481075, 922286, 918933, 475522, 939890, 946493, 328051, 944303, 933703,
490936, 483257, 932176, 335100, 920743, 479607, 477185, 473664, 931351, 314159, 333720, 339154, 931620, 893107, 471213, 496596, 921939, 919589, 345499, 487890, 926716, 495564, 326211, 497161, 338401,
483182, 482971, 487239, 476282, 938134, 949808, 947781, 470552, 913522, 907312, 472890, 478844, 473588, 479818, 941803, 477467, 921474, 911499, 477121, 890115, 472262, 474659, 938584, 493006, 938645,
950804, 489059, 471812, 918780, 922041, 330738, 901619, 487938, 478650, 482133, 491983, 487116, 337039, 473657, 472688, 943829, 326953, 487203, 941590, 473930, 487696, 937812, 950586, 346041, 479131,
492432, 357284, 490426, 349076, 936692, 486994, 490499, 484617, 491553, 482625, 490285, 497255, 489762, 470457, 473046, 475074, 490844, 918482, 471484, 905866, 912233, 477757, 925850, 475700, 471734,
359313, 491913, 474246, 354999, 952332, 493140, 952060, 488655, 486166, 928294, 908078, 923952, 479772, 323817, 349540, 949890, 931582, 481220, 928023, 935251, 486136, 948107, 891050, 335493, 918055,
317881, 944232, 934439, 355191, 314795, 312643, 914618, 909252, 314259, 890235, 925809, 914899, 930438, 317848, 488635, 904201, 489370, 338904, 487289, 922029, 495258, 486683, 488323, 926547, 482950,
478448, 943282, 928040, 321053, 474348, 476358, 488829, 495519, 927433, 476265, 491969, 489694, 496915, 922044, 952048, 931117, 929694, 901143, 488920, 471559, 895999, 496089, 488958, 945101, 473059,
491646, 491116, 936719, 480549, 891987, 479227, 930633, 897620, 946047, 485133, 909874, 497304, 474066, 328837, 919230, 492327, 935736, 920894, 483562, 475919, 481708, 487178, 470920, 925603, 928521,
936422, 927817, 918304, 489297, 937186, 328104, 942209, 354918, 927990, 481569, 952512, 477790, 488510, 327211, 489736, 914841, 487299, 907106, 359372, 901845, 932977, 898727, 489230, 925796, 481360,
916823, 483999, 946011, 920897, 491917, 475152, 486894, 488782, 497493, 476492, 920739, 494397, 494689, 942705, 489496, 329238, 915796, 491433, 482509, 941690, 494258, 940686, 481270, 937643, 923366,
928781, 487613, 934126, 887626, 926990, 944781, 491441, 487523, 495766, 950423, 488928, 494402, 914843, 329610, 472021, 946012, 472559, 324045, 485066, 930029, 925461, 488255, 484067, 473453, 485541,
472088, 947625, 349013, 940094, 332565, 916789, 893620, 480804, 478682, 928903, 938326, 943269, 339769, 899966, 484790, 898777, 343288, 487152, 895902, 487913, 921075, 944134, 490180, 934673, 948999,
494280, 485283, 470251, 889700, 943075, 330954, 492959, 492333, 477051, 923621, 475360, 927456, 900248, 479485, 474703, 313028, 493066, 472493, 470544, 913921, 493002, 482664, 895389, 926838, 329490,
952468, 917525, 473445, 919144, 475917, 929024, 486647, 495401, 485614, 907524, 485680, 947423, 890992, 331481, 901565, 939011, 932268, 494779, 923304, 315086, 920637, 926484, 937567, 909668, 487095,
497299, 483200, 494889, 493638, 895493, 496925, 907248, 314765, 471916, 479444, 479194, 481190, 493004, 483698, 476949, 918217, 481044, 945679, 358310, 491944, 952299, 951254, 475994, 939618, 947103,
495451, 342622, 327073, 887840, 336905, 924191, 948432, 908458, 476896, 493113, 893977, 480348, 924694, 899581, 488079, 316029, 488440, 920595, 486048, 479592, 353533, 891374, 324777, 902192, 912828,
479703, 923702, 494455, 472499, 935522, 947850, 484397, 350029, 318095, 492695, 475479, 490927, 935481, 494588, 321593, 939248, 946614, 920975, 470889, 324226, 481592, 925515, 472312, 480688, 486299,
322924, 952534, 475503, 490643, 343760, 933988, 947841, 949048, 929066, 494156, 478522, 491032, 898329, 950815, 479629, 935788, 472311, 947562, 496502, 476843, 476442, 485222, 941016, 483721, 474053,
925655, 473661, 470932, 479603, 890292, 934453, 474095, 928723, 470383, 483829, 479794, 950270, 943314, 478978, 937166, 487947, 937014, 471269, 495787, 910428, 949324, 897059, 949372, 473597, 337498,
332324, 919131, 482761, 941170, 932497, 920561, 325028, 476596, 951411, 476555, 479633, 943001, 938151, 481301, 935240, 356912, 347221, 916411, 928707, 484854, 477487, 940923, 481106, 341017, 894461,
932963, 890395, 492909, 496499, 928493, 490282, 496442, 478905, 497332, 327775, 495963, 484066, 479366, 949089, 947760, 494760, 951166, 946898, 933474, 475528, 343220, 471354, 313693, 473072, 488869,
477114, 931676, 477918, 941373, 470615, 489384, 950116, 481989, 482309, 331617, 329616, 940882, 890262, 921086, 933270, 481400, 314878, 940963, 352812, 495755, 473862, 487247, 358097, 922940, 348185,
911263, 475524, 483704, 487274, 916546, 943423, 322953, 494275, 945488, 492161, 945942, 496515, 907675, 925309, 315487, 492240, 477036, 492293, 491300, 891234, 927877, 481835, 324562, 952484, 916667,
485463, 315228, 928422, 477575, 896836, 471492, 487432, 938756, 487601, 481073, 481378, 482568, 334440, 920732, 473050, 477994, 328954, 495023, 887883, 491825, 926907, 482332, 471476, 927379, 487377,
925374, 324031, 324009, 900118, 930397, 925997, 482146, 926093, 487176, 914803, 496103, 889613, 484824, 920270, 343360, 893757, 493905, 924268, 485129, 493374, 932479, 481052, 922928, 920450, 915612,
933017, 321816, 483120, 334678, 475543, 471804, 481593, 487404, 894669, 930217, 484129, 932215, 944205, 916259, 491921, 479516, 344669, 928320, 940489, 496159, 483018, 479762, 486504, 926734, 323380,
936463, 496995, 951689, 951686, 894757, 949887, 492861, 488900, 487581, 926029, 937642, 473189, 481739, 944958, 889830, 486853, 487115, 480339, 471019, 494387, 943031, 490872, 921902, 486518, 907926,
326056, 913614, 481413, 475990, 486951, 929992, 350906, 329623, 894753, 350216, 485379, 489215, 943992, 472599, 474488, 894395, 492639, 931454, 497269, 496470, 908083, 478642, 937016, 486561, 946342,
495600, 922876, 484253, 492522, 316534, 487670, 910584, 915600, 923494, 480687, 921093, 472541, 312521, 907775, 473379, 476783, 929912, 478180, 930630, 477133, 485079, 482282, 899717, 924446, 484688,
908890, 486649, 933639, 475964, 334551, 471168, 493301, 937131, 921044, 474008, 490928, 494798, 919222, 918928, 930584, 494160, 481240, 922984, 471548, 890302, 481963, 337098, 479268, 486886, 899970,
946393, 492995, 925518, 487861, 491233, 932561, 476622, 477571, 348453, 944149, 480419, 347167, 919422, 323132, 932265, 479417, 491099, 927078, 913983, 900061, 951496, 474213, 909302, 910175, 321906,
471246, 313754, 922767, 928595, 481013, 897167, 332090, 928483, 338203, 910280, 473223, 488725, 472263, 937473, 900120, 482172, 929853, 933334, 483921, 470351, 480590, 493487, 934194, 950803, 915582,
929316, 931870, 484955, 495140, 951486, 943146, 485957, 943349, 946730, 887298, 908919, 931750, 932578, 479016, 476207, 474368, 478145, 328660, 492220, 929280, 479130, 492783, 891581, 924835, 913433,
479123, 487033, 492580, 487502, 345050, 495230, 486320, 944044, 482291, 493655, 487256, 937413, 897034, 316895, 490284, 917047, 944477, 909524, 328593, 934580, 938310, 896332, 921508, 342855, 912055,
496221, 327467, 927187, 934712, 478636, 927762, 470983, 477926, 888459, 471638, 919723, 493620, 473645, 491950, 936730, 476418, 473144, 493792, 485852, 937974, 909043, 494966, 951549, 930488, 945153,
924815, 473137, 941987, 939868, 489045, 898918, 483793, 328609, 930814, 920466, 945614, 471021, 477526, 899665, 478355, 931421, 908901, 482131, 918148, 481721, 484837, 333513, 952419, 494236, 933190,
926656, 493493, 947699, 942983, 923506, 477277, 492287, 937476, 896650, 920672, 927017, 925161, 476245, 332796, 477178, 476789, 344912, 357356, 914383, 496768, 319460, 943663, 918735, 486620, 488195,
485165, 887336, 486983, 315689, 887505, 903917, 479995, 317308, 496241, 355742, 924010, 910364, 903949, 915616, 314297, 943458, 948510, 948737, 496786, 325171, 926363, 488289, 497403, 911072, 483568,
931113, 318457, 896008, 936038, 911906, 487443, 479849, 928584, 347758, 495285, 918030, 491908, 491638, 920215, 919535, 940330, 328880, 893541, 945414, 474606, 470350, 491071, 480375, 495395, 920669,
914229, 922161, 494813, 927721, 487128, 486155, 904581, 494422, 949209, 949002, 477180, 924281, 951897, 490685, 888540, 488554, 887755, 924813, 921186, 911060
